Heparin biosynthesis in Trogon melanurus

Class: Glycan metabolism. Proteins placed by automatic annotation (unreviewed entries).

Member: heparosan-N-sulfate-glucuronate 5-epimerase (EC 5.1.3.17). Genes: Glce (TROMEL_R02690, A0A7L0EJH5)
  [heparosan-N-sulfate](n) = [heparan-N-sulfate](n) [RHEA:20197]
Member: [heparan sulfate]-glucosamine N-sulfotransferase (EC 2.8.2.8). Genes: Ndst1 (TROMEL_R03095, A0A7L0DU01)
  alpha-D-glucosaminyl-[heparan sulfate](n) + 3'-phosphoadenylyl sulfate = N-sulfo-alpha-D-glucosaminyl-[heparan sulfate](n) + adenosine 3',5'-bisphosphate + 2 H(+) [RHEA:21980]
Other members. Genes: Ndst2 (TROMEL_R06280, A0A7L0E6Y2), Ndst4 (TROMEL_R12330, A0A7L0EAI0)
